PpGpp biosynthesis in Tolumonas osonensis

Class: Purine metabolism. Proteins placed by automatic annotation (unreviewed entries).

Sub-pathway: ppGpp from GDP
Step 1 of 1: guanosine-3',5'-bis(diphosphate) 3'-diphosphatase (EC 3.1.7.2). Genes: HNR75_003011 (A0A841GD46)
  guanosine 3',5'-bis(diphosphate) + H2O = GDP + diphosphate + H(+) [RHEA:14253]

Sub-pathway: ppGpp from GTP
Step 2 of 2: guanosine-5'-triphosphate,3'-diphosphate diphosphatase (EC 3.6.1.40). Genes: gppA (HNR75_001132, A0A841GKC7)
  guanosine 3'-diphosphate 5'-triphosphate + H2O = guanosine 3',5'-bis(diphosphate) + phosphate + H(+) [RHEA:13073]
